# Predicted complex DKK2-HBA1-HBB-MSL2
Organism: Homo sapiens
Complex Portal accession: CPX-15202

Components:
HBB (Hemoglobin subunit beta, UniProt P68871)
HBA1 (Hemoglobin subunit alpha, UniProt P69905)
MSL2 (E3 ubiquitin-protein ligase MSL2, UniProt Q9HCI7)
DKK2 (Dickkopf-related protein 2, UniProt Q9UBU2)

hu.MAP: huMAP3_06991.1
Evidence: machine learning method evidence used in automatic assertion (ECO:0008004)